Organism: Carpinus fangiana
Source: MapMan bin assignment (PLAZA 5.0)

Genes assigned to this bin (15):
Cfa003590, Cfa005064, Cfa003087, Cfa005235, Cfa013886, Cfa002960, Cfa006919, Cfa003578, Cfa011334, Cfa017440, Cfa011332, Cfa011335, Cfa003089, Cfa014949, Cfa016500

MapMan bin: Cell wall organisation > pectin > rhamnogalacturonan I > modification and degradation > beta-galactosidase (BGAL)
Identifier: 21.3.2.2.3
Parent bin: Cell wall organisation > pectin > rhamnogalacturonan I > modification and degradation
